Biotin biosynthesis in Inhella inkyongensis

Class: Cofactor biosynthesis. Proteins placed by automatic annotation (unreviewed entries).

Sub-pathway: 7,8-diaminononanoate from 8-amino-7-oxononanoate (SAM route)
Step 1 of 1: adenosylmethionine--8-amino-7-oxononanoate transaminase (EC 2.6.1.62). Genes: bioA (HNQ51_000506, A0A840S096)
  (8S)-8-amino-7-oxononanoate + S-adenosyl-L-methionine = S-adenosyl-4-methylsulfanyl-2-oxobutanoate + (7R,8S)-7,8-diammoniononanoate [RHEA:16861]

Sub-pathway: biotin from 7,8-diaminononanoate
Step 1 of 2: dethiobiotin synthase (EC 6.3.3.3). Genes: bioD (HNQ51_000509, A0A840S299)
  (7R,8S)-7,8-diammoniononanoate + CO2 + ATP = (4R,5S)-dethiobiotin + ADP + phosphate + 3 H(+) [RHEA:15805]
Step 2 of 2: biotin synthase (EC 2.8.1.6). Genes: bioB (HNQ51_000510, A0A840RWY3)
  (4R,5S)-dethiobiotin + (sulfur carrier)-SH + 2 reduced [2Fe-2S]-[ferredoxin] + 2 S-adenosyl-L-methionine = (sulfur carrier)-H + biotin + 2 5'-deoxyadenosine + 2 L-methionine + 2 oxidized [2Fe-2S]-[ferredoxin] [RHEA:22060]

Not placed at a step:
Member: 8-amino-7-oxononanoate synthase (EC 2.3.1.47). Genes: bioF (HNQ51_000507, A0A840S2Z7)
  6-carboxyhexanoyl-[ACP] + L-alanine + H(+) = (8S)-8-amino-7-oxononanoate + holo-[ACP] + CO2 [RHEA:42288]
